Glutathione metabolism - Deferribacter desulfuricans
KEGG pathway ddf00480
Organism: Deferribacter desulfuricans (Prokaryotes > Bacteria > Deferribacterota > Deferribacter)
Derived from the reference map by orthology, which does not show that the pathway is active here.
Class: Metabolism > Metabolism of other amino acids

Reactions
  L-Glutamate => gamma-L-Glutamyl-L-cysteine. ATP + L-Glutamate + L-Cysteine <=> ADP + Orthophosphate + gamma-L-Glutamyl-L-cysteine (R00894, EC 6.3.2.2). Catalysed by glutamate---cysteine ligase / carboxylate-amine ligase: DEFDS_0774.
  Glutathione => Cys-Gly + L-Glutamate. Glutathione + H2O <=> Cys-Gly + L-Glutamate (R00494, EC 3.4.19.13). Catalysed by gamma-glutamyltranspeptidase / glutathione hydrolase: ggt (DEFDS_0773).
  Cys-Gly => Glycine + L-Cysteine. Cys-Gly + H2O <=> L-Cysteine + Glycine (R00899, EC 3.4.11.1). Catalysed by leucyl aminopeptidase: DEFDS_2072.
  Glutathione + L-Amino acid => (5-L-Glutamyl)-L-amino acid + Cys-Gly. Glutathione + L-Amino acid <=> Cys-Gly + (5-L-Glutamyl)-L-amino acid (R01262, EC 2.3.2.2). Catalysed by gamma-glutamyltranspeptidase / glutathione hydrolase: ggt.
  R-S-Glutathione => R-S-Cysteinylglycine + L-Glutamate. R-S-Glutathione + H2O <=> R-S-Cysteinylglycine + L-Glutamate (R03916, EC 2.3.2.2). Catalysed by gamma-glutamyltranspeptidase / glutathione hydrolase: ggt.
  R-S-Cysteinylglycine => S-Substituted L-cysteine + Glycine. R-S-Cysteinylglycine + H2O <=> S-Substituted L-cysteine + Glycine (R04951, EC 3.4.11.1). Catalysed by leucyl aminopeptidase: DEFDS_2072.
  NADP+ => NADPH. Isocitrate + NADP+ <=> 2-Oxoglutarate + CO2 + NADPH + H+ (R00267, EC 1.1.1.42). Catalysed by isocitrate dehydrogenase: icd (DEFDS_0918).
  Putrescine => Spermidine. S-Adenosylmethioninamine + Putrescine <=> 5'-Methylthioadenosine + Spermidine (R01920, EC 2.5.1.16). Catalysed by spermidine synthase: speE (DEFDS_0968).
  Cadaverine => Aminopropylcadaverine. S-Adenosylmethioninamine + Cadaverine <=> 5'-Methylthioadenosine + Aminopropylcadaverine (R08359, EC 2.5.1.16). Catalysed by spermidine synthase: speE.
